Solute transport > carrier-mediated transport > CDF superfamily > CaCA family > cation:calcium cation exchanger (CCX)
Durio zibethinus, MapMan bin assignment (PLAZA 5.0)

Identifier: 24.2.9.1.2
Parent bin: Solute transport > carrier-mediated transport > CDF superfamily > CaCA family

Genes assigned to this bin (6):
Duzib177G0134 Duzib177G0672 Duzib177G0123 Duzib128G0202 Duzib235G0773 Duzib160G0542
